One subsystem of Gut microbiome atlas model msp_0069, a genome-scale metabolic model of Bacteroides vulgatus (metagenomic species pangenome msp_0069): 12 reactions.
The model file names no subsystems; reactions are grouped by the subsystem or pathway that their identifiers have in BiGG, VMH, KEGG or MetaCyc, so a group may be only a fragment of its pathway.

1. Propinol adenylate:CoA ligase (AMP-forming), EC 6.2.1.1, 6.2.1.17
   CoA + Propionyladenylate -> AMP + Propionyl-CoA  (cytosol)

2. acetyl-CoA:phosphate acetyltransferase, EC 2.3.1.8
   Phosphate + H+ + Propionyl-CoA <-> CoA + Propionyl phosphate  (cytosol)

3. ATP:acetate phosphotransferase, EC 2.7.2.1, 2.7.2.15
   ADP + Propionyl phosphate -> ATP + H+ + Propionate  (cytosol)

4. Propanoyl-CoA:(acceptor) 2,3-oxidoreductase, EC 1.3.99.3
   Propionyl-CoA + Electron-transferring flavoprotein <-> Acrylyl-CoA + Reduced electron-transferring flavoprotein  (cytosol)

5. 2-oxobutanoate:ferredoxin 2-oxidoreductase (CoA-propanoylating), EC 1.2.7.1, 1.2.7.2
   CoA + 2-Oxobutyrate + 2 Oxidizedferredoxin <-> CO2 + 2 H+ + Propionyl-CoA + 2 Reducedferredoxin  (cytosol)

6. 2-Hydroxybutyrate:NAD+ oxidoreductase, EC 1.1.1.27
   NADH + H+ + 2-Oxobutyrate -> NAD + 2-Hydroxybutyrate  (cytosol)

7. Glycerone-phosphate phospho-lyase, EC 4.2.3.3
   Glycerone-phosphate -> Phosphate + H+ + 2-Oxopropanal  (cytosol)

8. aldose reductase (methylglyoxal), EC 1.1.1.-
   NADPH + H+ + 2-Oxopropanal -> NADP + Acetol  (cytosol)

9. Propanoate:CoA ligase (AMP-forming), EC 6.2.1.1, 6.2.1.17
   PPi + Propionyladenylate -> ATP + H+ + Propionate  (cytosol)

10. Propane-1,2-diol:NAD+ oxidoreductase, EC 1.1.1.77
   NADH + H+ + L-Lactaldehyde -> NAD + 1,2-Propanediol  (cytosol)

11. 2-Hydroxybutane-1,2,3-tricarboxylate hydro-lyase, EC 4.2.1.79
   2-Methylcitrate <-> H2O + cis-2-Methylaconitate  (cytosol)

12. Acetyl-CoA:formate C-acetyltransferase, EC 2.3.1.54
   CoA + 2-Oxobutyrate -> Formate + Propionyl-CoA  (cytosol)

Subsystem: Propanoate metabolism